Selenocysteinyl-tRNA(Sec) biosynthesis in Gallibacterium salpingitidis

Class: Aminoacyl-tRNA biosynthesis. Proteins placed by automatic annotation (unreviewed entries).

Sub-pathway: L-seryl-tRNA(Sec) from L-serine and tRNA(Sec)
Step 1 of 1: serine--tRNA ligase (EC 6.1.1.11). Genes: serS (QS62_00780, A0A1A7P1J4)
  tRNA(Sec) + L-serine + ATP = L-seryl-tRNA(Sec) + AMP + diphosphate + H(+) [RHEA:42580]
  tRNA(Ser) + L-serine + ATP = L-seryl-tRNA(Ser) + AMP + diphosphate + H(+) [RHEA:12292]

Sub-pathway: selenocysteinyl-tRNA(Sec) from L-seryl-tRNA(Sec) (bacterial route)
Step 1 of 1: L-seryl-tRNA(Sec) selenium transferase (EC 2.9.1.1). Genes: selA (QS62_00285, A0A1A7P5C4)
  L-seryl-tRNA(Sec) + selenophosphate + H(+) = L-selenocysteinyl-tRNA(Sec) + phosphate [RHEA:22728]
